Organism: Shimia gijangensis. Proteins placed by automatic annotation (unreviewed entries).

Sub-pathway: isocitrate from oxaloacetate
Step 1 of 2: citrate synthase (unknown stereospecificity) (EC 2.3.3.16); citrate (Si)-synthase (EC 2.3.3.1). Genes: SAMN05444000_103281 (A0A1M6ERT8)
  oxaloacetate + acetyl-CoA + H2O = citrate + CoA + H(+) [RHEA:16845]
Step 2 of 2: aconitate hydratase (EC 4.2.1.3); 2-methylisocitrate dehydratase (EC 4.2.1.99). Genes: SAMN05444000_103155 (A0A1M6EAN3)
  citrate = D-threo-isocitrate [RHEA:10336]
  (2S,3R)-3-hydroxybutane-1,2,3-tricarboxylate = 2-methyl-cis-aconitate + H2O [RHEA:17941]

Sub-pathway: succinate from succinyl-CoA (ligase route)
Step 1 of 1: succinate--CoA ligase (ADP-forming) (EC 6.2.1.5); succinate--CoA ligase (GDP-forming) (EC 6.2.1.4). Genes: sucD (SAMN05444000_10491, A0A1M6FJL3)
  succinate + ATP + CoA = succinyl-CoA + ADP + phosphate [RHEA:17661]
  GTP + succinate + CoA = succinyl-CoA + GDP + phosphate [RHEA:22120]
Step 1 of 1: succinate--CoA ligase (ADP-forming) (EC 6.2.1.5); succinate--CoA ligase (GDP-forming) (EC 6.2.1.4); malate--CoA ligase (EC 6.2.1.9). Genes: sucC (SAMN05444000_10492, A0A1M6FJR6)
  succinate + ATP + CoA = succinyl-CoA + ADP + phosphate [RHEA:17661]
  GTP + succinate + CoA = succinyl-CoA + GDP + phosphate [RHEA:22120]
  (S)-malate + ATP + CoA = (S)-malyl-CoA + ADP + phosphate [RHEA:26193]

Sub-pathway: fumarate from succinate (eukaryal route)
Step 1 of 1: succinate dehydrogenase (EC 1.3.5.1). Genes: SAMN05444000_104104 (A0A1M6FL80), SAMN05444000_104106 (A0A1M6FLB2)
  a quinone + succinate = fumarate + a quinol [RHEA:40523]

Sub-pathway: (S)-malate from fumarate
Step 1 of 1: fumarate hydratase (EC 4.2.1.2). Genes: fumC (SAMN05444000_12317, A0A1M6QTQ5)
  (S)-malate = fumarate + H2O [RHEA:12460]

Not placed at a step:
Other members. Genes: SAMN05444000_104103 (A0A1M6FL00)

Pathway: tricarboxylic acid cycle (carbohydrate metabolism) in Shimia gijangensis.
